One subsystem of EMBL GEMs Leptospira kmetyi serovar Malaysia str Bejo Iso9, a genome-scale metabolic model of Leptospira kmetyi serovar Malaysia str Bejo Iso9: 51 reactions and 23 genes.
The model file names no subsystems; reactions are grouped by the subsystem or pathway that their identifiers have in BiGG, VMH, KEGG or MetaCyc, so a group may be only a fragment of its pathway.

1. Acyl-CoA dehydrogenase (butanoyl-CoA), EC 1.3.99.3
   Butanoyl-CoA + FAD <=> Crotonoyl-CoA + FADH2  (cytosol)
   Genes: WP_000284122.1 or WP_010572262.1 or WP_010573437.1 or WP_010573478.1 or WP_010573608.1 or WP_010574458.1

2. 3-hydroxyacyl-CoA dehydratase (3-hydroxybutanoyl-CoA), EC 4.2.1.55
   (S)-3-Hydroxybutanoyl-CoA <=> Crotonoyl-CoA + H2O  (cytosol)
   Genes: WP_010573082.1 or WP_010573307.1 or WP_010573940.1 or WP_010574230.1 or WP_010575793.1 or WP_020986488.1

3. Acyl-CoA dehydrogenase (hexanoyl-CoA), EC 1.3.99.3
   FAD + Hexanoyl-CoA (n-C6:0CoA) <=> FADH2 + Trans-Hex-2-enoyl-CoA  (cytosol)
   Genes: WP_000284122.1 or WP_010572262.1 or WP_010573437.1 or WP_010573478.1 or WP_010573608.1 or WP_010574458.1

4. 3-hydroxyacyl-CoA dehydratase (3-hydroxyhexanoyl-CoA), EC 4.2.1.74
   (S)-3-Hydroxyhexanoyl-CoA <=> H2O + Trans-Hex-2-enoyl-CoA  (cytosol)
   Genes: WP_010573082.1 or WP_010573307.1 or WP_010573940.1 or WP_010574230.1 or WP_010575793.1 or WP_020986488.1

5. Acyl-CoA dehydrogenase (octanoyl-CoA), EC 1.3.99.3
   FAD + Octanoyl-CoA (n-C8:0CoA) <=> FADH2 + Trans-Oct-2-enoyl-CoA  (cytosol)
   Genes: WP_000284122.1 or WP_010572262.1 or WP_010573437.1 or WP_010573478.1 or WP_010573608.1 or WP_010574458.1

6. 3-hydroxyacyl-CoA dehydratase (3-hydroxyoctanoyl-CoA), EC 4.2.1.74
   (S)-3-Hydroxyoctanoyl-CoA <=> H2O + Trans-Oct-2-enoyl-CoA  (cytosol)
   Genes: WP_010573082.1 or WP_010573307.1 or WP_010573940.1 or WP_010574230.1 or WP_010575793.1 or WP_020986488.1

7. Acyl-CoA dehydrogenase (dodecanoyl-CoA), EC 1.3.99.3
   Dodecanoyl-CoA (n-C12:0CoA) + FAD => Trans-Dodec-2-enoyl-CoA + FADH2  (cytosol)
   Genes: WP_000284122.1 or WP_010572262.1 or WP_010573437.1 or WP_010573478.1 or WP_010573608.1 or WP_010574458.1

8. 3-hydroxyacyl-CoA dehydratase (3-hydroxydodecanoyl-CoA), EC 4.2.1.74
   (S)-3-Hydroxydodecanoyl-CoA <=> Trans-Dodec-2-enoyl-CoA + H2O  (cytosol)
   Genes: WP_010573082.1 or WP_010573307.1 or WP_010573940.1 or WP_010574230.1 or WP_010575793.1 or WP_020986488.1

9. Acyl-CoA dehydrogenase (tetradecanoyl-CoA), EC 1.3.99.3
   FAD + Tetradecanoyl-CoA (n-C14:0CoA) <=> FADH2 + Trans-Tetradec-2-enoyl-CoA  (cytosol)
   Genes: WP_000284122.1 or WP_010572262.1 or WP_010573437.1 or WP_010573478.1 or WP_010573608.1 or WP_010574458.1

10. 3-cis-2-trans-enoyl-CoA isomerase, EC 5.3.3.8
   Tetradecenoyl-CoA (n-C14:1CoA) <=> Trans-Tetradec-2-enoyl-CoA  (cytosol)
   Genes: WP_010573082.1 or WP_010573940.1 or WP_010574230.1 or WP_010574805.1 or WP_020986488.1

11. 3-hydroxyacyl-CoA dehydratase (3-hydroxytetradecanoyl-CoA), EC 4.2.1.74
   (S)-3-Hydroxytetradecanoyl-CoA <=> H2O + Trans-Tetradec-2-enoyl-CoA  (cytosol)
   Genes: WP_010573082.1 or WP_010573307.1 or WP_010573940.1 or WP_010574230.1 or WP_010575793.1 or WP_020986488.1

12. Acyl-CoA dehydrogenase (octadecanoyl-CoA)
   FAD + Stearoyl-CoA (n-C18:0CoA) <=> FADH2 + Trans-Octadec-2-enoyl-CoA  (cytosol)
   Genes: WP_000284122.1 or WP_010572262.1 or WP_010573437.1 or WP_010573478.1 or WP_010573608.1 or WP_010574458.1

13. 3-cis-2-trans-enoyl-CoA isomerase, EC 5.3.3.8
   Octadecenoyl-CoA (n-C18:1CoA) <=> Trans-Octadec-2-enoyl-CoA  (cytosol)
   Genes: WP_010573082.1 or WP_010573940.1 or WP_010574230.1 or WP_010574805.1 or WP_020986488.1

14. 3-hydroxyacyl-CoA dehydratase (3-hydroxyoctadecanoyl-CoA), EC 4.2.1.134
   (S)-3-Hydroxyoctadecanoyl-CoA <=> H2O + Trans-Octadec-2-enoyl-CoA  (cytosol)
   Genes: WP_010573082.1 or WP_010573940.1 or WP_010574230.1 or WP_020986488.1

15. 3-cis-2-trans-enoyl-CoA isomerase, EC 5.3.3.8
   Hexadecenoyl-CoA (n-C16:1CoA) <=> Trans-Hexadec-2-enoyl-CoA  (cytosol)
   Genes: WP_010573082.1 or WP_010573940.1 or WP_010574230.1 or WP_010574805.1 or WP_020986488.1

16. Acyl-CoA dehydrogenase (hexadecanoyl-CoA), EC 1.3.99.3
   FAD + Palmitoyl-CoA (n-C16:0CoA) <=> FADH2 + Trans-Hexadec-2-enoyl-CoA  (cytosol)
   Genes: WP_000284122.1 or WP_010572262.1 or WP_010573437.1 or WP_010573478.1 or WP_010573608.1 or WP_010574458.1

17. 3-hydroxyacyl-CoA dehydratase (3-hydroxyhexadecanoyl-CoA), EC 4.2.1.74
   (S)-3-Hydroxyhexadecanoyl-CoA <=> H2O + Trans-Hexadec-2-enoyl-CoA  (cytosol)
   Genes: WP_010573082.1 or WP_010573307.1 or WP_010573940.1 or WP_010574230.1 or WP_010575793.1 or WP_020986488.1

18. Acetyl-CoA C-acetyltransferase, EC 2.3.1.9
   2 Acetyl-CoA <=> Acetoacetyl-CoA + CoA  (cytosol)
   Genes: WP_010573306.1 or WP_010573475.1 or WP_010573897.1 or WP_010574411.1 or WP_020986011.1

19. 3-hydroxyacyl-CoA dehydrogenase (acetoacetyl-CoA), EC 1.1.1.35
   Acetoacetyl-CoA + H+ + NADH <=> (S)-3-Hydroxybutanoyl-CoA + NAD+  (cytosol)
   Genes: WP_010572261.1 or WP_010573307.1

20. 3-hydroxyacyl-CoA dehydrogenase (acetoacetyl-CoA), EC 1.1.1.35
   (S)-3-Hydroxybutanoyl-CoA + NAD+ => Acetoacetyl-CoA + H+ + NADH  (cytosol)
   Genes: WP_010574805.1

21. Acetyl-CoA C-acyltransferase (butanoyl-CoA) (r), EC 2.3.1.9
   Acetyl-CoA + Butanoyl-CoA <=> 3-Oxohexanoyl-CoA + CoA  (cytosol)
   Genes: WP_010573475.1 or WP_010573897.1 or WP_010574411.1 or WP_020986011.1

22. 3-hydroxyacyl-CoA dehydrogenase (3-oxohexanoyl-CoA), EC 1.1.1.35
   3-Oxohexanoyl-CoA + H+ + NADH <=> (S)-3-Hydroxyhexanoyl-CoA + NAD+  (cytosol)
   Genes: WP_010572261.1 or WP_010573307.1

23. 3-hydroxyacyl-CoA dehydrogenase (3-oxohexanoyl-CoA), EC 1.1.1.35
   (S)-3-Hydroxyhexanoyl-CoA + NAD+ => 3-Oxohexanoyl-CoA + H+ + NADH  (cytosol)
   Genes: WP_010574805.1

24. Acetyl-CoA C-acyltransferase (hexanoyl-CoA) (r), EC 2.3.1.9
   Acetyl-CoA + Hexanoyl-CoA (n-C6:0CoA) <=> 3-Oxooctanoyl-CoA + CoA  (cytosol)
   Genes: WP_010573475.1 or WP_010573897.1 or WP_010574411.1

25. 3-hydroxyacyl-CoA dehydrogenase (3-oxooctanoyl-CoA), EC 1.1.1.35
   3-Oxooctanoyl-CoA + H+ + NADH <=> (S)-3-Hydroxyoctanoyl-CoA + NAD+  (cytosol)
   Genes: WP_010572261.1 or WP_010573307.1

26. 3-hydroxyacyl-CoA dehydrogenase (3-oxooctanoyl-CoA), EC 1.1.1.35
   (S)-3-Hydroxyoctanoyl-CoA + NAD+ => 3-Oxooctanoyl-CoA + H+ + NADH  (cytosol)
   Genes: WP_010574805.1

27. Acetyl-CoA C-acyltransferase (octanoyl-CoA) (r), EC 2.3.1.9
   Acetyl-CoA + Octanoyl-CoA (n-C8:0CoA) <=> 3-Oxodecanoyl-CoA + CoA  (cytosol)
   Genes: WP_010573475.1 or WP_010573897.1 or WP_010574411.1

28. 3-hydroxyacyl-CoA dehydrogenase (3-oxodecanoyl-CoA), EC 1.1.1.35
   3-Oxodecanoyl-CoA + H+ + NADH <=> (S)-3-Hydroxydecanoyl-CoA + NAD+  (cytosol)
   Genes: WP_010572261.1 or WP_010573307.1

29. 3-hydroxyacyl-CoA dehydratase (3-hydroxydecanoyl-CoA), EC 4.2.1.74
   (S)-3-Hydroxydecanoyl-CoA <=> Trans-Dec-2-enoyl-CoA + H2O  (cytosol)
   Genes: WP_010573082.1 or WP_010573307.1 or WP_010573940.1 or WP_010574230.1 or WP_010575793.1 or WP_020986488.1

30. Acyl-CoA dehydrogenase (decanoyl-CoA), EC 1.3.99.3
   Decanoyl-CoA (n-C10:0CoA) + FAD <=> Trans-Dec-2-enoyl-CoA + FADH2  (cytosol)
   Genes: WP_000284122.1 or WP_010572262.1 or WP_010573437.1 or WP_010573478.1 or WP_010573608.1 or WP_010574458.1

31. 3-hydroxyacyl-CoA dehydrogenase (3-oxodecanoyl-CoA), EC 1.1.1.35
   (S)-3-Hydroxydecanoyl-CoA + NAD+ => 3-Oxodecanoyl-CoA + H+ + NADH  (cytosol)
   Genes: WP_010574805.1

32. Acetyl-CoA C-acyltransferase (decanoyl-CoA) (r), EC 2.3.1.9
   3-Oxododecanoyl-CoA + CoA => Acetyl-CoA + Decanoyl-CoA (n-C10:0CoA)  (cytosol)
   Genes: WP_010573475.1 or WP_010573897.1 or WP_010574411.1

33. Acetyl-CoA C-acyltransferase (dodecanoyl-CoA) (r), EC 2.3.1.9
   Acetyl-CoA + Dodecanoyl-CoA (n-C12:0CoA) <=> 3-Oxotetradecanoyl-CoA + CoA  (cytosol)
   Genes: WP_010573475.1 or WP_010573897.1 or WP_010574411.1

34. 3-hydroxyacyl-CoA dehydrogenase (3-oxotetradecanoyl-CoA), EC 1.1.1.35
   3-Oxotetradecanoyl-CoA + H+ + NADH <=> (S)-3-Hydroxytetradecanoyl-CoA + NAD+  (cytosol)
   Genes: WP_010572261.1 or WP_010573307.1

35. 3-hydroxyacyl-CoA dehydrogenase (3-oxotetradecanoyl-CoA), EC 1.1.1.35
   (S)-3-Hydroxytetradecanoyl-CoA + NAD+ => 3-Oxotetradecanoyl-CoA + H+ + NADH  (cytosol)
   Genes: WP_010574805.1

36. Acetyl-CoA C-acyltransferase (tetradecanoyl-CoA) (r), EC 2.3.1.9
   Acetyl-CoA + Tetradecanoyl-CoA (n-C14:0CoA) <=> 3-Oxohexadecanoyl-CoA + CoA  (cytosol)
   Genes: WP_010573475.1 or WP_010573897.1 or WP_010574411.1

37. 3-hydroxyacyl-CoA dehydrogenase (3-oxohexadecanoyl-CoA), EC 1.1.1.35
   3-Oxohexadecanoyl-CoA + H+ + NADH <=> (S)-3-Hydroxyhexadecanoyl-CoA + NAD+  (cytosol)
   Genes: WP_010572261.1 or WP_010573307.1

38. 3-hydroxyacyl-CoA dehydrogenase (3-oxohexadecanoyl-CoA), EC 1.1.1.35
   (S)-3-Hydroxyhexadecanoyl-CoA + NAD+ => 3-Oxohexadecanoyl-CoA + H+ + NADH  (cytosol)
   Genes: WP_010574805.1

39. Acetyl-CoA acyltransferase (hexadecanoyl-CoA), (r)
   3-Oxooctadecanoyl-CoA + CoA <=> Acetyl-CoA + Palmitoyl-CoA (n-C16:0CoA)  (cytosol)
   Genes: WP_010573475.1 or WP_010573897.1 or WP_010574411.1

40. Acetyl-CoA carboxylase, EC 6.4.1.2
   Acetyl-CoA + ATP + Bicarbonate => ADP + H+ + Malonyl-CoA + Phosphate  (cytosol)

41. Malonyl-CoA-ACP transacylase, EC 2.3.1.86
   Acyl carrier protein + Malonyl-CoA <=> CoA + Malonyl-[acyl-carrier protein]  (cytosol)
   Genes: WP_010573292.1 and WP_020985483.1

42. Beta-ketoacyl-ACP synthase, EC 2.3.1.86
   Acetyl-ACP + H+ + Malonyl-[acyl-carrier protein] => Acyl carrier protein + Acetoacetyl-ACP + CO2  (cytosol)
   Genes: WP_010573961.1

43. Acetyl-CoA ACP transacylase, EC 2.3.1.86
   Acyl carrier protein + Acetyl-CoA <=> Acetyl-ACP + CoA  (cytosol)
   Genes: WP_010573961.1 or (WP_010573292.1 and WP_020985483.1)

44. Beta-ketoacyl-ACP synthase (2), EC 2.3.1.180
   Acetyl-CoA + H+ + Malonyl-[acyl-carrier protein] => Acetoacetyl-ACP + CO2 + CoA  (cytosol)
   Genes: WP_010573961.1

45. Malonyl-ACP decarboxylase, EC 4.1.1.87
   H+ + Malonyl-[acyl-carrier protein] => Acetyl-ACP + CO2  (cytosol)
   Genes: WP_010573961.1

46. CDP-Diacylglycerol pyrophostatase (Ecoli)
   H2O + 0.02 CDPdiacylglycerol (E coli) => CMP + 2 H+ + 0.02 Phosphatidate (E.coli)  (cytosol)

47. CDP-Diacylglycerol synthetase (Ecoli)
   CTP + H+ + 0.02 Phosphatidate (E.coli) <=> Diphosphate + 0.02 CDPdiacylglycerol (E coli)  (cytosol)
   Genes: WP_010575388.1

48. 3-hydroxyacyl-CoA dehydrogenase (3-oxododecanoyl-CoA), EC 1.1.1.35
   3-Oxododecanoyl-CoA + H+ + NADH <=> (S)-3-Hydroxydodecanoyl-CoA + NAD+  (cytosol)
   Genes: WP_010572261.1 or WP_010573307.1

49. 3-hydroxyacyl-CoA dehydrogenase (3-oxododecanoyl-CoA), EC 1.1.1.35
   (S)-3-Hydroxydodecanoyl-CoA + NAD+ => 3-Oxododecanoyl-CoA + H+ + NADH  (cytosol)
   Genes: WP_010574805.1

50. 3-hydroxyacyl-CoA dehydrogenase (3-oxooctadecanoyl-CoA), peroxisomal, EC 1.1.1.35
   3-Oxooctadecanoyl-CoA + H+ + NADH <=> (S)-3-Hydroxyoctadecanoyl-CoA + NAD+  (cytosol)
   Genes: WP_010572261.1

51. 3-hydroxyacyl-CoA dehydrogenase (3-oxooctadecanoyl-CoA), EC 1.1.1.35
   (S)-3-Hydroxyoctadecanoyl-CoA + NAD+ => 3-Oxooctadecanoyl-CoA + H+ + NADH  (cytosol)
   Genes: WP_010574805.1

Genes: WP_010573306.1, WP_010573475.1, WP_010573897.1, WP_010574411.1, WP_020986011.1, WP_000284122.1, WP_010572262.1, WP_010573437.1, WP_010573478.1, WP_010573608.1, WP_010574458.1, WP_010573961.1, WP_010573292.1, WP_020985483.1, WP_010573082.1, WP_010573940.1, WP_010574230.1, WP_010574805.1, WP_020986488.1, WP_010575388.1, WP_010573307.1, WP_010575793.1, WP_010572261.1

Subsystem: Membrane Lipid Metabolism